Organism: Mycolicibacterium canariasense. Proteins placed by automatic annotation (unreviewed entries).

Sub-pathway: L-serine from 3-phospho-D-glycerate
Step 1 of 3: phosphoglycerate dehydrogenase (EC 1.1.1.95); 2-oxoglutarate reductase (EC 1.1.1.399). Genes: serA (RMCC_2087, A0A100WBK3)
  (2R)-3-phosphoglycerate + NAD(+) = 3-phosphooxypyruvate + NADH + H(+) [RHEA:12641]
  (R)-2-hydroxyglutarate + NAD(+) = 2-oxoglutarate + NADH + H(+) [RHEA:49612]
Step 2 of 3: phosphoserine transaminase (EC 2.6.1.52). Genes: serC (RMCC_3509, A0A117IAK9)
  O-phospho-L-serine + 2-oxoglutarate = 3-phosphooxypyruvate + L-glutamate [RHEA:14329]
  4-(phosphooxy)-L-threonine + 2-oxoglutarate = (R)-3-hydroxy-2-oxo-4-phosphooxybutanoate + L-glutamate [RHEA:16573]
Step 3 of 3: phosphoserine phosphatase (EC 3.1.3.3). Genes: serB2 (RMCC_2043, A0A100WAR9)
  O-phospho-D-serine + H2O = D-serine + phosphate [RHEA:24873]
  O-phospho-L-serine + H2O = L-serine + phosphate [RHEA:21208]

Pathway: L-serine biosynthesis (amino-acid biosynthesis) in Mycolicibacterium canariasense.
